Ether lipid metabolism - Acipenser ruthenus (sterlet)
KEGG pathway arut00565
Organism: Acipenser ruthenus (sterlet) (Eukaryotes > Animals > Fishes > other Actinopterygii)
Genes are placed on KEGG's reference pathway by orthology. The organism may not use every step.
Class: Metabolism > Lipid metabolism

[Sulfoglycolipids biosynthesis, ceramide/1-alkyl-2-acylglycerol => sulfatide/seminolipid (module M00067, complete in this genome)]
Step 1: N-Acylsphingosine => Galactosylceramide. UDP-alpha-D-galactose + N-Acylsphingosine <=> UDP + Galactosylceramide (R01500, EC 2.4.1.47). Catalysed by ceramide galactosyltransferase: 117409393.
Step 2: Galactosylceramide => Sulfatide. 3'-Phosphoadenylyl sulfate + Galactosylceramide <=> Adenosine 3',5'-bisphosphate + Sulfatide (R04017, EC 2.8.2.11). Catalysed by galactosylceramide sulfotransferase: 117427080, 117428440.
Step 3: New starting compound: 1-Alkyl-2-acylglycerol => Galactosyl-1-alkyl-2-acylglycerol. 1-Alkyl-2-acylglycerol + UDP-alpha-D-galactose <=> Galactosyl-1-alkyl-2-acylglycerol + UDP (R10804, EC 2.4.1.47). Catalysed by ceramide galactosyltransferase: 117409393.
Step 4: Galactosyl-1-alkyl-2-acylglycerol => Seminolipid. 3'-Phosphoadenylyl sulfate + Galactosyl-1-alkyl-2-acylglycerol <=> Adenosine 3',5'-bisphosphate + Seminolipid (R10805, EC 2.8.2.11). Catalysed by galactosylceramide sulfotransferase: 117427080, 117428440.

[Further reactions]
1-(1-Alkenyl)-sn-glycero-3-phosphocholine => sn-Glycero-3-phosphocholine. 1-(1-Alkenyl)-sn-glycero-3-phosphocholine + H2O <=> Aldehyde + sn-Glycero-3-phosphocholine (R02745, EC 3.3.2.2). Catalysed by alkenylglycerophosphocholine hydrolase: 117432164, tmem86a (117964178).
sn-Glycero-3-phosphoethanolamine => 1-(1-Alkenyl)-sn-glycero-3-phosphoethanolamine. 1-(1-Alkenyl)-sn-glycero-3-phosphoethanolamine + H2O <=> Aldehyde + sn-Glycero-3-phosphoethanolamine (R03415, EC 3.3.2.2). Catalysed by alkenylglycerophosphocholine hydrolase: 117432164, tmem86a.
1-(1-Alkenyl)-sn-glycero-3-phosphoethanolamine => O-1-Alk-1-enyl-2-acyl-sn-glycero-3-phosphoethanolamine. Acyl-CoA + 1-(1-Alkenyl)-sn-glycero-3-phosphoethanolamine <=> CoA + O-1-Alk-1-enyl-2-acyl-sn-glycero-3-phosphoethanolamine (R04413, EC 2.3.1.121). Catalysed by lysophospholipid acyltransferase: lpcat4 (117398862).
O-1-Alk-1-enyl-2-acyl-sn-glycero-3-phosphoethanolamine => 1-(1-Alkenyl)-sn-glycero-3-phosphoethanolamine. O-1-Alk-1-enyl-2-acyl-sn-glycero-3-phosphoethanolamine + H2O <=> 1-(1-Alkenyl)-sn-glycero-3-phosphoethanolamine + Carboxylate (R07379, EC 3.1.1.4). Catalysed by secretory phospholipase A2: pla2g12a (117409472), 117416146, 117417746, 117417874, 117426416, 117426656, 117427069, 117427776, 117427825, 117429341, 117430507, 117973341, pla2g10 (117973714); phospholipase B1, membrane-associated: plb1 (117402878), 117411207; cytosolic phospholipase A2: 117410163, 117413188, 117416518, 117421957, 117422516; calcium-independent phospholipase A2: pla2g6 (117433087), 117965683; HRAS-like suppressor 3: 117398637, 117409858, 117967297, 117968528, 117970313.
1-(1-Alkenyl)-sn-glycero-3-phosphoethanolamine => 1-(1-Alkenyl)-sn-glycero-3-phosphate. 1-(1-Alkenyl)-sn-glycero-3-phosphoethanolamine + H2O <=> 1-(1-Alkenyl)-sn-glycero-3-phosphate + Ethanolamine (R07388, EC 3.1.4.39). Catalysed by ectonucleotide pyrophosphatase/phosphodiesterase family member 2: 117394388, 117400451; lysophospholipase D: 117429649, 117430284.
O-1-Alk-1-enyl-2-acyl-sn-glycero-3-phosphoethanolamine <=> 1-Alkenyl-2-acylglycerol. O-1-Alk-1-enyl-2-acyl-sn-glycero-3-phosphoethanolamine + CMP <=> 1-Alkenyl-2-acylglycerol + CDP-ethanolamine (R07384, EC 2.7.8.1). Catalysed by ethanolaminephosphotransferase: 117394999, 117402318, 117411482; choline/ethanolamine phosphotransferase: 117397021, 117427079.
O-1-Alk-1-enyl-2-acyl-sn-glycero-3-phosphoethanolamine => 2-Acyl-1-(1-alkenyl)-sn-glycero-3-phosphate. O-1-Alk-1-enyl-2-acyl-sn-glycero-3-phosphoethanolamine + H2O <=> 2-Acyl-1-(1-alkenyl)-sn-glycero-3-phosphate + Ethanolamine (R07385, EC 3.1.4.4). Catalysed by phospholipase D1/2: 117417330, 117423083; phospholipase D3/4: 117394500, 117398649, 117415062, 117422620, 117429226, 117968953.
1-Alkyl-2-acetyl-sn-glycerol => 2-Acetyl-1-alkyl-sn-glycero-3-phosphocholine. CDP-choline + 1-Alkyl-2-acetyl-sn-glycerol <=> CMP + 2-Acetyl-1-alkyl-sn-glycero-3-phosphocholine (R04321, EC 2.7.8.2). Catalysed by diacylglycerol cholinephosphotransferase: 117415823, chpt1 (117419549); choline/ethanolamine phosphotransferase: 117397021, 117427079.
2-Acetyl-1-alkyl-sn-glycero-3-phosphocholine => 1-Organyl-2-lyso-sn-glycero-3-phosphocholine. 2-Acetyl-1-alkyl-sn-glycero-3-phosphocholine + H2O <=> 1-Organyl-2-lyso-sn-glycero-3-phosphocholine + Acetate (R04452, EC 3.1.1.47). Catalysed by platelet-activating factor acetylhydrolase: pla2g7 (117402478), 117412915, 117414158; platelet-activating factor acetylhydrolase IB subunit alpha: 117429561, 117430298; platelet-activating factor acetylhydrolase IB subunit beta/gamma: 117397467, pafah1b3 (117433931).
1-Organyl-2-lyso-sn-glycero-3-phosphocholine => 2-Acetyl-1-alkyl-sn-glycero-3-phosphocholine. Acetyl-CoA + 1-Organyl-2-lyso-sn-glycero-3-phosphocholine <=> CoA + 2-Acetyl-1-alkyl-sn-glycero-3-phosphocholine (R03437, EC 2.3.1.67). Catalysed by lysophosphatidylcholine acyltransferase / lyso-PAF acetyltransferase: lpcat1 (117394705), 117400551, 117424450, 117425417; lysophospholipid acyltransferase: lpcat4.
1-Organyl-2-lyso-sn-glycero-3-phosphocholine => 1-Radyl-2-acyl-sn-glycero-3-phosphocholine. Acyl-CoA + 1-Organyl-2-lyso-sn-glycero-3-phosphocholine <=> CoA + 1-Radyl-2-acyl-sn-glycero-3-phosphocholine (R03438, EC 2.3.1.23). Catalysed by lysophosphatidylcholine acyltransferase / lyso-PAF acetyltransferase: lpcat1, 117400551, 117424450, 117425417.
1-Radyl-2-acyl-sn-glycero-3-phosphocholine => 1-Organyl-2-lyso-sn-glycero-3-phosphocholine. 1-Radyl-2-acyl-sn-glycero-3-phosphocholine + H2O <=> 1-Organyl-2-lyso-sn-glycero-3-phosphocholine + Carboxylate (R07387, EC 3.1.1.4). Catalysed by secretory phospholipase A2: pla2g12a, 117416146, 117417746, 117417874, 117426416, 117426656, 117427069, 117427776, 117427825, 117429341, 117430507, 117973341, pla2g10; phospholipase B1, membrane-associated: plb1, 117411207; cytosolic phospholipase A2: 117410163, 117413188, 117416518, 117421957, 117422516; calcium-independent phospholipase A2: pla2g6, 117965683; HRAS-like suppressor 3: 117398637, 117409858, 117967297, 117968528, 117970313.
2-Acyl-1-alkyl-sn-glycero-3-phosphate => 1-Alkyl-2-acylglycerol. 2-Acyl-1-alkyl-sn-glycero-3-phosphate + H2O <=> 1-Alkyl-2-acylglycerol + Orthophosphate (R04162, EC 3.1.3.4). Catalysed by phospholipid phosphatase: 117401508, plpp3 (117404048), 117409830, plpp1a (117421166), 117428969, 117966882.
1-Alkyl-2-acylglycerol => 1-Alkyl-2-acylglycerophosphoethanolamine. CDP-ethanolamine + 1-Alkyl-2-acylglycerol <=> CMP + 1-Alkyl-2-acylglycerophosphoethanolamine (R06364, EC 2.7.8.1). Catalysed by ethanolaminephosphotransferase: 117394999, 117402318, 117411482; choline/ethanolamine phosphotransferase: 117397021, 117427079.
1-Alkyl-2-acylglycerophosphoethanolamine => O-1-Alk-1-enyl-2-acyl-sn-glycero-3-phosphoethanolamine. 1-Alkyl-2-acylglycerophosphoethanolamine + 2 Ferrocytochrome b5 + Oxygen + 2 H+ <=> O-1-Alk-1-enyl-2-acyl-sn-glycero-3-phosphoethanolamine + 2 Ferricytochrome b5 + 2 H2O (R04571, EC 1.14.19.77). Catalysed by plasmanylethanolamine desaturase: peds1a (117424038), 117425022, 117430609.
1-Alkyl-2-acylglycerol => 1-Radyl-2-acyl-sn-glycero-3-phosphocholine. 1-Alkyl-2-acylglycerol + CDP-choline <=> 1-Radyl-2-acyl-sn-glycero-3-phosphocholine + CMP (R07389, EC 2.7.8.2). Catalysed by diacylglycerol cholinephosphotransferase: 117415823, chpt1; choline/ethanolamine phosphotransferase: 117397021, 117427079.
Acylglycerone phosphate => O-Alkylglycerone phosphate. Acylglycerone phosphate + Long-chain alcohol <=> O-Alkylglycerone phosphate + Long-chain acid anion (R04311, EC 2.5.1.26). Catalysed by alkyldihydroxyacetonephosphate synthase: 117409646, 117426120.

[Modules complete in this genome]
Sulfoglycolipids biosynthesis, ceramide/1-alkyl-2-acylglycerol => sulfatide/seminolipid (M00067)
